Organism: Couchioplanes caeruleus subsp. caeruleus. Proteins placed by automatic annotation (unreviewed entries).

Sub-pathway: D-glyceraldehyde 3-phosphate and acetaldehyde from 2-deoxy-alpha-D-ribose 1-phosphate
Step 2 of 2: deoxyribose-phosphate aldolase (EC 4.1.2.4). Genes: deoC (BG844_14345, A0A1K0GQZ1)
  2-deoxy-D-ribose 5-phosphate = D-glyceraldehyde 3-phosphate + acetaldehyde [RHEA:12821]

Pathway: 2-deoxy-D-ribose 1-phosphate degradation (carbohydrate degradation) in Couchioplanes caeruleus subsp. caeruleus.
